Organism: Eucalyptus grandis
Source: MapMan bin assignment (PLAZA 5.0)

Nicotinate N-methyltransferase (1):
- LOC104438876 (nicotinate N-methyltransferase 1)

MapMan bin: Coenzyme metabolism > NAD/NADP biosynthesis > NAD homeostasis
Identifier: 7.9.6
Parent bin: Coenzyme metabolism > NAD/NADP biosynthesis
Child terms with annotated genes: Coenzyme metabolism > NAD/NADP biosynthesis > NAD homeostasis > nicotinate N-methyltransferase (1)
